DNA damage response > base excision repair (BER) > apurinic/apyrimidinic (AP) endonuclease activities > AP-endonuclease (APE1)
Cardamine hirsuta, MapMan bin assignment (PLAZA 5.0)

Identifier: 14.5.10.1
Parent bin: DNA damage response > base excision repair (BER) > apurinic/apyrimidinic (AP) endonuclease activities

Genes assigned to this bin (1):
- CARHR157170
